3-deoxy-D-manno-octulosonate biosynthesis in Megalodesulfovibrio gigas DSM 1382 = ATCC 19364

Class: Carbohydrate biosynthesis. Proteins placed by automatic annotation (unreviewed entries).

Sub-pathway: 3-deoxy-D-manno-octulosonate from D-ribulose 5-phosphate
Step 2 of 3: 3-deoxy-8-phosphooctulonate synthase (EC 2.5.1.55). Genes: kdsA (DGI_4011, T2GF71)
  D-arabinose 5-phosphate + phosphoenolpyruvate + H2O = 3-deoxy-alpha-D-manno-2-octulosonate-8-phosphate + phosphate [RHEA:14053]
